Lipoprotein biosynthesis (N-acyl transfer) in Billgrantia montanilacus

Class: Protein modification. Proteins placed by automatic annotation (unreviewed entries).

Member: apolipoprotein N-acyltransferase (EC 2.3.1.269). Genes: lnt (DU505_02435, A0A368U4K9)
  N-terminal S-1,2-diacyl-sn-glyceryl-L-cysteinyl-[lipoprotein] + a glycerophospholipid = N-acyl-S-1,2-diacyl-sn-glyceryl-L-cysteinyl-[lipoprotein] + a 2-acyl-sn-glycero-3-phospholipid + H(+) [RHEA:48228]
